Organism: Methylacidiphilum caldifontis. Proteins placed by automatic annotation (unreviewed entries).

Member: pyrroloquinoline-quinone synthase (EC 1.3.3.11). Genes: pqqC (A7Q10_08965, A0A4Y8PAK9)
  6-(2-amino-2-carboxyethyl)-7,8-dioxo-1,2,3,4,7,8-hexahydroquinoline-2,4-dicarboxylate + 3 O2 = pyrroloquinoline quinone + 2 H2O2 + 2 H2O + H(+) [RHEA:10692]
Member: PqqA peptide cyclase (EC 1.21.98.4). Genes: pqqE (A7Q10_08955, A0A4Y8PAG5)
  [PQQ precursor protein] + S-adenosyl-L-methionine = E-Y cross-linked-[PQQ precursor protein] + 5'-deoxyadenosine + L-methionine + H(+) [RHEA:56836]
Other members. Genes: pqqB (A7Q10_08970, A0A4Y8PAH8), A7Q10_08960 (A0A4Y8PB19)

Pathway: pyrroloquinoline quinone biosynthesis (cofactor biosynthesis) in Methylacidiphilum caldifontis.
